Organism: Arthrobacter mobilis. Proteins placed by automatic annotation (unreviewed entries).

Sub-pathway: L-valine from pyruvate
Step 1 of 4: acetolactate synthase (EC 2.2.1.6). Genes: ilvN (HGG74_08895, A0A7X6HES1), HGG74_08890 (A0A7X6K632)
  2 pyruvate + H(+) = (2S)-2-acetolactate + CO2 [RHEA:25249]
Step 2 of 4: ketol-acid reductoisomerase (NADP(+)) (EC 1.1.1.86); ketol-acid reductoisomerase [NAD(P)(+)] (EC 1.1.1.383). Genes: ilvC (HGG74_08900, A0A7X6K3T3)
  (2R)-2,3-dihydroxy-3-methylbutanoate + NADP(+) = (2S)-2-acetolactate + NADPH + H(+) [RHEA:22068]
  (2R,3R)-2,3-dihydroxy-3-methylpentanoate + NADP(+) = (S)-2-ethyl-2-hydroxy-3-oxobutanoate + NADPH + H(+) [RHEA:13493]
Step 3 of 4: dihydroxy-acid dehydratase (EC 4.2.1.9). Genes: ilvD (HGG74_08885, A0A7X6HCL1)
  (2R,3R)-2,3-dihydroxy-3-methylpentanoate = (S)-3-methyl-2-oxopentanoate + H2O [RHEA:27694]
  (2R)-2,3-dihydroxy-3-methylbutanoate = 3-methyl-2-oxobutanoate + H2O [RHEA:24809]
Step 4 of 4: branched-chain-amino-acid transaminase (EC 2.6.1.42). Genes: HGG74_08935 (A0A7X6HE98)
  L-isoleucine + 2-oxoglutarate = (S)-3-methyl-2-oxopentanoate + L-glutamate [RHEA:24801]
  L-valine + 2-oxoglutarate = 3-methyl-2-oxobutanoate + L-glutamate [RHEA:24813]
  L-leucine + 2-oxoglutarate = 4-methyl-2-oxopentanoate + L-glutamate [RHEA:18321]

Pathway: L-valine biosynthesis (amino-acid biosynthesis) in Arthrobacter mobilis.
